# Sesquiterpenoid and triterpenoid biosynthesis - Geobacter metallireducens
KEGG pathway gme00909
Organism: Geobacter metallireducens (Prokaryotes > Bacteria > Thermodesulfobacteriota > Geobacter)
The steps and any description are KEGG's general ones. This genome's genes are matched to them by orthology.
Class: Metabolism > Metabolism of terpenoids and polyketides

Reactions:
Squalene <=> Diploptene (R07322, EC 5.4.99.17). Catalysed by squalene-hopene/tetraprenyl-beta-curcumene cyclase: shc-2 (Gmet_0419), shc-1 (Gmet_2820).
Squalene => Diplopterol. Squalene + H2O <=> Diplopterol (R07323, EC 4.2.1.129). Catalysed by squalene-hopene/tetraprenyl-beta-curcumene cyclase: shc-2, shc-1.
